Protein lipoylation via exogenous pathway in Candidatus Undinarchaeum marinum

Class: Protein modification. Proteins placed by automatic annotation (unreviewed entries).

Sub-pathway: protein N(6)-(lipoyl)lysine from lipoate
Step 1 of 2: lipoate--protein ligase (EC 6.3.1.20). Genes: H1011_00465 (A0A832V7X3)
  L-lysyl-[lipoyl-carrier protein] + (R)-lipoate + ATP = N(6)-[(R)-lipoyl]-L-lysyl-[lipoyl-carrier protein] + AMP + diphosphate + H(+) [RHEA:49288]
